GMP biosynthesis via salvage pathway in Idiomarina xiamenensis 10-D-4

Class: Purine metabolism. Proteins placed by automatic annotation (unreviewed entries).

Sub-pathway: GMP from guanine
Step 1 of 1: hypoxanthine phosphoribosyltransferase (EC 2.4.2.8); xanthine phosphoribosyltransferase (EC 2.4.2.22). Genes: gpt (A10D4_04790, K2L505)
  GMP + diphosphate = guanine + 5-phospho-alpha-D-ribose 1-diphosphate [RHEA:25424]
  IMP + diphosphate = hypoxanthine + 5-phospho-alpha-D-ribose 1-diphosphate [RHEA:17973]
  XMP + diphosphate = xanthine + 5-phospho-alpha-D-ribose 1-diphosphate [RHEA:10800]
